Organism: Trochodendron aralioides
Source: MapMan bin assignment (PLAZA 5.0)

Genes assigned to this bin (3):
- TAR633G2157
- TAR623G1761
- TAR629G1757

MapMan bin: RNA processing > RNA modification > N6-threonylcarbamoylation > threonylcarbamoyl-AMP synthase (SUA5)
Identifier: 16.5.2.1
Parent bin: RNA processing > RNA modification > N6-threonylcarbamoylation
